684066.8 (emmamglass/ProbioticsAndWomensHealth): Sphingolipid metabolism
Organism: Streptococcus lactarius
5 reactions and 6 genes.
The model file names no subsystems; reactions are grouped by the subsystem or pathway that their identifiers have in BiGG, VMH, KEGG or MetaCyc, so a group may be only a fragment of its pathway.
Identifiers like lfs:HFV01_11640 are KEGG genes, often of other species, which seem to stand in for this genome's matching genes.

1. Sphinganine Nadp 3 Oxidoreductase (rxn31436_c), EC 1.1.1.102
   Sphinganine + NADP <-> 3-Dehydrosphinganine + NADPH + H+  (cytosol)
   Genes: lfs:HFV01_11640

2. Digalactosylceramide galactohydrolase (rxn33707_c), EC 3.2.1.22
   Digalactosylceramide + H2O <-> Cerebroside + beta D-Galactose  (cytosol)
   Genes: bxy:BXY_19030

3. Sulfatide sulfohydrolase (rxn06798_c), EC 3.1.6.1, 3.1.6.8
   Sulfatide + H2O <-> Sulfate + H+ + Cerebroside  (cytosol)
   Genes: vir:X953_15095

4. Acylneuraminyl hydrolase (rxn15443_c), EC 3.2.1.18
   Cerebroside + 5-acetamido-3,5-dideoxy-D-glycero-beta-D-galacto-non-2-ulopyranosonate <-> GM4 + H2O  (cytosol)
   Genes: smb:smi_0601

5. R06099 (rxn15402_c), EC 3.2.1.23
   LacCer + H2O <-> Glucocerebroside + alpha-D-Galactose  (cytosol)
   Genes: smb:smi_1534 or alus:STSP2_02529